Organism: Rhizobium deserti. Proteins placed by automatic annotation (unreviewed entries).

Sub-pathway: dimethylallyl diphosphate from (2E)-4-hydroxy-3-methylbutenyl diphosphate
Step 1 of 1: 4-hydroxy-3-methylbut-2-enyl diphosphate reductase (EC 1.17.7.4). Genes: ispH (E2F50_11215, A0A4V3APM5)
  isopentenyl diphosphate + 2 oxidized [2Fe-2S]-[ferredoxin] + H2O = (2E)-4-hydroxy-3-methylbut-2-enyl diphosphate + 2 reduced [2Fe-2S]-[ferredoxin] + 2 H(+) [RHEA:24488]
  dimethylallyl diphosphate + 2 oxidized [2Fe-2S]-[ferredoxin] + H2O = (2E)-4-hydroxy-3-methylbut-2-enyl diphosphate + 2 reduced [2Fe-2S]-[ferredoxin] + 2 H(+) [RHEA:24825]

Pathway: dimethylallyl diphosphate biosynthesis (isoprenoid biosynthesis) in Rhizobium deserti.
